Histidine biosynthesis in Cupidesulfovibrio liaohensis KPS

Genome GCF_031326125.1 (Thermodesulfobacteriota); 10 of 11 orthologous groups present.

- PrsA, Phosphoribosylpyrophosphate synthetase (COG0462; EC 2.7.6.1): KPS_RS03025 (WP_309541977.1, 312 aa)
- HisG, ATP phosphoribosyltransferase (COG0040; EC 2.4.2.17): KPS_RS11030 (WP_035067417.1, 293 aa)
- HisI1, Phosphoribosyl-AMP cyclohydrolase (COG0139; EC 3.5.4.19): KPS_RS11035 (WP_196609916.1, 133 aa)
- HisA, Phosphoribosylformimino-5-aminoimidazole carboxamide ribonucleotide (ProFAR) isomerase (COG0106; EC 5.3.1.16): KPS_RS17875 (WP_309541447.1, 243 aa)
- HisF, Imidazole glycerol-phosphate, synthase subunit (COG0107; EC 4.3.2.10): KPS_RS13380 (WP_190243786.1, 259 aa)
- HisH, Imidazole glycerol-phosphate synthase, glutamine amidotransferase subunit (COG0118; EC 4.3.2.10): KPS_RS13385 (WP_309540707.1, 212 aa)
- HisB2, Imidazole glycerol-phosphate dehydratase (COG0131; EC 4.2.1.19): KPS_RS17885 (WP_309541449.1, 196 aa)
- HisB1/GmhB, Histidinol phosphatase, HAD superfamily (COG0241; EC 3.1.3.15): KPS_RS17950 (WP_309541457.1, 232 aa)
- HIS2, Histidinol phosphatase, PHP family (COG1387; EC 3.1.3.15): KPS_RS05690 (WP_167123012.1, 274 aa), KPS_RS08050 (WP_309542825.1, 219 aa)
- HisD, Histidinol dehydrogenase (COG0141; EC 1.1.1.23): KPS_RS16225 (WP_309541181.1, 434 aa)
Not found in this genome: HisI2 (COG0140)
